Pathway: Nicotinate and nicotinamide metabolism - Staphylococcus devriesei
KEGG pathway sdev00760
Organism: Staphylococcus devriesei (Prokaryotes > Bacteria > Bacilli > Staphylococcus)
Derived from the reference map by orthology, which does not show that the pathway is active here.
Class: Metabolism > Metabolism of cofactors and vitamins

## Reactions
Nicotinate D-ribonucleotide <=> Deamino-NAD+. ATP + Nicotinate D-ribonucleotide <=> Diphosphate + Deamino-NAD+ (R03005, EC 2.7.7.18). Catalysed by nicotinate-nucleotide adenylyltransferase: Q2T90_01200.
Deamino-NAD+ => NAD+. ATP + Deamino-NAD+ + Ammonia <=> AMP + Diphosphate + NAD+ (R00189, EC 6.3.1.5). Catalysed by NAD+ synthase: nadE (Q2T90_02670).
Succinate semialdehyde => Succinate. Succinate semialdehyde + NAD+ + H2O <=> Succinate + NADH + H+ (R00713, EC 1.2.1.16). Catalysed by succinate-semialdehyde dehydrogenase / glutarate-semialdehyde dehydrogenase: Q2T90_06310.
Succinate semialdehyde => Succinate. Succinate semialdehyde + NADP+ + H2O <=> Succinate + NADPH + H+ (R00714, EC 1.2.1.16, 1.2.1.79). Catalysed by succinate-semialdehyde dehydrogenase / glutarate-semialdehyde dehydrogenase: Q2T90_06310.
Nicotinate D-ribonucleotide <=> Nicotinate. Nicotinate D-ribonucleotide + Diphosphate + ADP + Orthophosphate <=> Nicotinate + 5-Phospho-alpha-D-ribose 1-diphosphate + ATP + H2O + H+ (R01724, EC 6.3.4.21). Catalysed by nicotinate phosphoribosyltransferase: Q2T90_02675.
Nicotinate D-ribonucleoside <=> Nicotinate. Nicotinate D-ribonucleoside + Orthophosphate <=> Nicotinate + alpha-D-Ribose 1-phosphate + H+ (R02295, EC 2.4.2.1). Catalysed by purine-nucleoside phosphorylase: deoD (Q2T90_03420).
Nicotinamide D-ribonucleotide <=> NAD+. ATP + Nicotinamide D-ribonucleotide <=> Diphosphate + NAD+ (R00137, EC 2.7.7.18). Catalysed by nicotinate-nucleotide adenylyltransferase: Q2T90_01200.
NAD+ => NADP+. ATP + NAD+ <=> ADP + NADP+ (R00104, EC 2.7.1.23). Catalysed by NAD+ kinase: Q2T90_10265.
NAD+ => Nicotinamide. NAD+ + Histone N6-acetyl-L-lysine + H2O <=> Nicotinamide + Histone-L-lysine + O-Acetyl-ADP-ribose + H+ (R10633, EC 2.3.1.286). Catalysed by NAD-dependent protein deacetylase/lipoamidase: Q2T90_03710.
NAD+ => Nicotinamide. NAD+ + Protein N6-acetyl-L-lysine + H2O <=> Nicotinamide + Protein lysine + O-Acetyl-ADP-ribose + H+ (R10634, EC 2.3.1.286). Catalysed by NAD-dependent protein deacetylase/lipoamidase: Q2T90_03710.
Nicotinamide-beta-riboside <=> Nicotinamide. Nicotinamide-beta-riboside + Orthophosphate <=> Nicotinamide + alpha-D-Ribose 1-phosphate (R02294, EC 2.4.2.1). Catalysed by purine-nucleoside phosphorylase: deoD.
